Organism: Idiomarina seosinensis. Proteins placed by automatic annotation (unreviewed entries).

Sub-pathway: phosphatidylglycerol from CDP-diacylglycerol
Step 2 of 2: phosphatidylglycerophosphatase (EC 3.1.3.27). Genes: CWI81_09915 (A0A432ZBE0)
  a 1,2-diacyl-sn-glycero-3-phospho-(1'-sn-glycero-3'-phosphate) + H2O = a 1,2-diacyl-sn-glycero-3-phospho-(1'-sn-glycerol) + phosphate [RHEA:33751]

Pathway: phosphatidylglycerol biosynthesis (phospholipid metabolism) in Idiomarina seosinensis.
